Citric Acid Cycle in Alkalispirochaeta odontotermitis JC202
Subsystem of EMBL GEMs Alkalispirochaeta odontotermitis JC202, a genome-scale metabolic model of Alkalispirochaeta odontotermitis JC202. It holds 9 reactions and 10 genes.
The model file names no subsystems; reactions are grouped by the subsystem or pathway that their identifiers have in BiGG, VMH, KEGG or MetaCyc, so a group may be only a fragment of its pathway.

1. Oxoglutarate dehydrogenase (dihydrolipoamide S-succinyltransferase), EC 2.3.1.61
   CoA + S Succinyldihydrolipoamide → Succinyl-CoA + Dihydrolipoamide  (cytosol)
   Genes: WP_037561245.1 or WP_037562997.1

2. Succinyl-CoA synthetase (ADP-forming), EC 6.2.1.5
   ATP + CoA + Succinate ⇌ ADP + Phosphate + Succinyl-CoA  (cytosol)
   Genes: WP_037563550.1 and WP_037563552.1

3. Fumarase, EC 4.2.1.2
   Fumarate + H2O ⇌ L-Malate  (cytosol)
   Genes: WP_037560953.1

4. Malate dehydrogenase, EC 1.1.1.37
   L-Malate + NAD+ ⇌ H+ + NADH + Oxaloacetate  (cytosol)
   Genes: WP_037561276.1

5. Citrate synthase, EC 2.3.3.3
   Acetyl-CoA + H2O + Oxaloacetate → Citrate + CoA + H+  (cytosol)
   Genes: WP_037560651.1 or WP_037560729.1

6. Aconitase, EC 4.2.1.3
   Citrate ⇌ Isocitrate  (cytosol)
   Genes: WP_037561825.1

7. Aconitase (half-reaction B, Isocitrate hydro-lyase), EC 4.2.1.3
   Cis-Aconitate + H2O ⇌ Isocitrate  (cytosol)
   Genes: WP_037561825.1

8. Isocitrate dehydrogenase (NADP), EC 1.1.1.42
   Isocitrate + NADP+ ⇌ 2-Oxoglutarate + CO2 + NADPH  (cytosol)
   Genes: WP_037561826.1

9. Aconitase (half-reaction A, Citrate hydro-lyase), EC 4.2.1.3
   Citrate ⇌ Cis-Aconitate + H2O  (cytosol)
   Genes: WP_037561825.1